Pathway: Folate biosynthesis - Caldicellulosiruptor changbaiensis
KEGG pathway ccha00790
Organism: Caldicellulosiruptor changbaiensis (Prokaryotes > Bacteria > other Bacillota > Caldicellulosiruptor)
Derived from the reference map by orthology, which does not show that the pathway is active here.
Class: Metabolism > Metabolism of cofactors and vitamins

## PreQ1 biosynthesis, GTP => 7-Aminomethyl-7-deazaguanine (module M00988, complete in this genome)
1) GTP => Formamidopyrimidine nucleoside triphosphate. GTP + H2O <=> Formamidopyrimidine nucleoside triphosphate (R00428, EC 3.5.4.16). Catalysed by GTP cyclohydrolase IB: ELD05_01070.
2) Formamidopyrimidine nucleoside triphosphate => 2,5-Diaminopyrimidine nucleoside triphosphate. Formamidopyrimidine nucleoside triphosphate + H2O <=> 2,5-Diaminopyrimidine nucleoside triphosphate + Formate (R05046, EC 3.5.4.16). Catalysed by GTP cyclohydrolase IB: ELD05_01070.
3) 2,5-Diaminopyrimidine nucleoside triphosphate <=> 2,5-Diamino-6-(5'-triphosphoryl-3',4'-trihydroxy-2'-oxopentyl)-amino-4-oxopyrimidine (R05048, EC 3.5.4.16). Catalysed by GTP cyclohydrolase IB: ELD05_01070.
4) 2,5-Diamino-6-(5'-triphosphoryl-3',4'-trihydroxy-2'-oxopentyl)-amino-4-oxopyrimidine => 7,8-Dihydroneopterin 3'-triphosphate. 7,8-Dihydroneopterin 3'-triphosphate + H2O <=> 2,5-Diamino-6-(5'-triphosphoryl-3',4'-trihydroxy-2'-oxopentyl)-amino-4-oxopyrimidine (R04639, EC 3.5.4.16). Catalysed by GTP cyclohydrolase IB: ELD05_01070.
5) 7,8-Dihydroneopterin 3'-triphosphate => 6-Carboxy-5,6,7,8-tetrahydropterin. 7,8-Dihydroneopterin 3'-triphosphate + H2O <=> 6-Carboxy-5,6,7,8-tetrahydropterin + Acetaldehyde + Triphosphate (R09959, EC 4.1.2.50). Catalysed by 6-pyruvoyltetrahydropterin/6-carboxytetrahydropterin synthase: queD (ELD05_01065).
6) 6-Carboxy-5,6,7,8-tetrahydropterin => 7-Carboxy-7-carbaguanine. 6-Carboxy-5,6,7,8-tetrahydropterin <=> 7-Carboxy-7-carbaguanine + Ammonia (R10002, EC 4.3.99.3). Catalysed by 7-carboxy-7-deazaguanine synthase: queE (ELD05_00520).
7) 7-Carboxy-7-carbaguanine => 7-Cyano-7-carbaguanine. 2 ATP + Ammonia + 7-Carboxy-7-carbaguanine <=> 2 AMP + 2 Diphosphate + 7-Cyano-7-carbaguanine (R09978, EC 6.3.4.20). Catalysed by 7-cyano-7-deazaguanine synthase: queC (ELD05_00495).
8) 7-Cyano-7-carbaguanine => 7-Aminomethyl-7-carbaguanine. 7-Aminomethyl-7-carbaguanine + 2 NADP+ <=> 7-Cyano-7-carbaguanine + 2 NADPH + 2 H+ (R07605, EC 1.7.1.13). Catalysed by 7-cyano-7-deazaguanine reductase: queF (ELD05_12550).

## Tetrahydrofolate biosynthesis, GTP => THF (module M00126, partly present)
1) GTP => Formamidopyrimidine nucleoside triphosphate. Reaction R00428 (ELD05_01070), as in step 1 of module M00988.
2) Formamidopyrimidine nucleoside triphosphate => 2,5-Diaminopyrimidine nucleoside triphosphate. Reaction R05046 (ELD05_01070), as in step 2 of module M00988.
3) 2,5-Diaminopyrimidine nucleoside triphosphate => 2,5-Diamino-6-(5'-triphosphoryl-3',4'-trihydroxy-2'-oxopentyl)-amino-4-oxopyrimidine. Reaction R05048 (ELD05_01070), as in step 3 of module M00988.
4) 2,5-Diamino-6-(5'-triphosphoryl-3',4'-trihydroxy-2'-oxopentyl)-amino-4-oxopyrimidine => 7,8-Dihydroneopterin 3'-triphosphate. Reaction R04639 (ELD05_01070), as in step 4 of module M00988.
5) 7,8-Dihydroneopterin 3'-triphosphate => Dihydroneopterin phosphate. Reaction R04638. No gene is listed for this step.
6) Dihydroneopterin phosphate => 7,8-Dihydroneopterin. Reaction R04621. No gene is listed for this step.
Alternative to steps 5-6: 7,8-Dihydroneopterin 3'-triphosphate => 7,8-Dihydroneopterin. 7,8-Dihydroneopterin 3'-triphosphate + 3 H2O <=> 7,8-Dihydroneopterin + 3 Orthophosphate (R04620, EC 3.1.3.1). Catalysed by alkaline phosphatase: ELD05_13830.
7) 7,8-Dihydroneopterin => 6-(Hydroxymethyl)-7,8-dihydropterin. Reaction R03504. No gene is listed for this step.
8) 6-(Hydroxymethyl)-7,8-dihydropterin => 6-Hydroxymethyl-7,8-dihydropterin diphosphate. ATP + 6-(Hydroxymethyl)-7,8-dihydropterin <=> AMP + 6-Hydroxymethyl-7,8-dihydropterin diphosphate (R03503, EC 2.7.6.3). Catalysed by 2-amino-4-hydroxy-6-hydroxymethyldihydropteridine diphosphokinase: folK (ELD05_00555).
9) From the product of step 7: 6-(Hydroxymethyl)-7,8-dihydropterin => Dihydropteroate. 6-(Hydroxymethyl)-7,8-dihydropterin + 4-Aminobenzoate <=> Dihydropteroate + H2O (R03066, EC 2.5.1.15). Catalysed by dihydropteroate synthase: folP (ELD05_00545).
10) From the product of step 8: 6-Hydroxymethyl-7,8-dihydropterin diphosphate => Dihydropteroate. 6-Hydroxymethyl-7,8-dihydropterin diphosphate + 4-Aminobenzoate <=> Diphosphate + Dihydropteroate (R03067, EC 2.5.1.15). Catalysed by dihydropteroate synthase: folP.
11) Dihydropteroate => Dihydrofolate. ATP + Dihydropteroate + L-Glutamate <=> ADP + Orthophosphate + Dihydrofolate (R02237, EC 6.3.2.12, 6.3.2.17). Catalysed by dihydrofolate synthase / folylpolyglutamate synthase: ELD05_05965.
12) Dihydrofolate <=> Tetrahydrofolate. Reaction R00936 or R00939. No gene is listed for this step.

## Molybdenum cofactor biosynthesis, GTP => molybdenum cofactor (module M00880, partly present)
1) GTP => (8S)-3',8-Cyclo-7,8-dihydroguanosine 5'-triphosphate. GTP + S-Adenosyl-L-methionine + Reduced acceptor <=> (8S)-3',8-Cyclo-7,8-dihydroguanosine 5'-triphosphate + 5'-Deoxyadenosine + L-Methionine + Acceptor (R09394, EC 4.1.99.22). Catalysed by GTP 3',8-cyclase: moaA (ELD05_10015).
2) (8S)-3',8-Cyclo-7,8-dihydroguanosine 5'-triphosphate => Precursor Z. (8S)-3',8-Cyclo-7,8-dihydroguanosine 5'-triphosphate + H2O <=> Precursor Z + Diphosphate (R11372, EC 4.6.1.17). Catalysed by cyclic pyranopterin monophosphate synthase: ELD05_10010.
3) Precursor Z => Molybdopterin. Reaction R09395. No gene is listed for this step.
4) Molybdopterin => Adenylated molybdopterin. ATP + Molybdopterin <=> Diphosphate + Adenylated molybdopterin (R09726, EC 2.7.7.75). Catalysed by molybdopterin adenylyltransferase: ELD05_10005.
5) Adenylated molybdopterin => Molybdoenzyme molybdenum cofactor. Adenylated molybdopterin + Molybdate <=> Molybdoenzyme molybdenum cofactor + AMP + H2O (R09735, EC 2.10.1.1). Catalysed by molybdopterin molybdotransferase: ELD05_10020, ELD05_10025.

## Further reactions
GTP => 2,5-Diamino-6-(5-phospho-D-ribosylamino)pyrimidin-4(3H)-one. GTP + 4 H2O <=> Formate + 2,5-Diamino-6-(5-phospho-D-ribosylamino)pyrimidin-4(3H)-one + 2 Orthophosphate (R00425, EC 3.5.4.25). Catalysed by 3,4-dihydroxy 2-butanone 4-phosphate synthase / GTP cyclohydrolase II: ribB (ELD05_10905).
7,8-Dihydroneopterin 3'-triphosphate => 6-Pyruvoyltetrahydropterin. 7,8-Dihydroneopterin 3'-triphosphate <=> 6-Pyruvoyltetrahydropterin + Triphosphate (R04286, EC 4.2.3.12). Catalysed by 6-pyruvoyltetrahydropterin/6-carboxytetrahydropterin synthase: queD.
4-(beta-D-Ribofuranosyl)aniline 5'-phosphate + 6-Hydroxymethyl-7,8-dihydropterin diphosphate => N-[(7,8-Dihydropterin-6-yl)methyl]-4-(beta-D-ribofuranosyl)aniline 5'-phosphate. 6-Hydroxymethyl-7,8-dihydropterin diphosphate + 4-(beta-D-Ribofuranosyl)aniline 5'-phosphate <=> N-[(7,8-Dihydropterin-6-yl)methyl]-4-(beta-D-ribofuranosyl)aniline 5'-phosphate + Diphosphate (R10339, EC 2.5.1.105). Catalysed by 7,8-dihydropterin-6-yl-methyl-4-(beta-D-ribofuranosyl)aminobenzene 5'-phosphate synthase: ELD05_02595.
Tetrahydrofolate <=> THF-L-glutamate. ATP + Tetrahydrofolate + L-Glutamate <=> ADP + Orthophosphate + THF-L-glutamate (R00942, EC 6.3.2.17). Catalysed by dihydrofolate synthase / folylpolyglutamate synthase: ELD05_05965.
Molybdoenzyme molybdenum cofactor => Guanylyl molybdenum cofactor. Molybdoenzyme molybdenum cofactor + GTP <=> Guanylyl molybdenum cofactor + Diphosphate (R11581, EC 2.7.7.77). Catalysed by molybdenum cofactor guanylyltransferase: ELD05_07420.
Chorismate => 4-Amino-4-deoxychorismate. Chorismate + L-Glutamine <=> 4-Amino-4-deoxychorismate + L-Glutamate (R01716, EC 2.6.1.85). Catalysed by para-aminobenzoate synthetase component II: ELD05_11250; para-aminobenzoate synthetase component I: pabB (ELD05_11245).
4-Amino-4-deoxychorismate => 4-Aminobenzoate. 4-Amino-4-deoxychorismate <=> 4-Aminobenzoate + Pyruvate (R05553, EC 4.1.3.38). Catalysed by 4-amino-4-deoxychorismate lyase: ELD05_11240.
THF-polyglutamate <=> THF-polyglutamate. ATP + THF-polyglutamate(n) + L-Glutamate <=> ADP + Orthophosphate + THF-polyglutamate(n+1) (R04241, EC 6.3.2.17). Catalysed by dihydrofolate synthase / folylpolyglutamate synthase: ELD05_05965.

## Modules complete in this genome
PreQ1 biosynthesis, GTP => 7-Aminomethyl-7-deazaguanine (M00988)
